One subsystem of EMBL GEMs Pedobacter arcticus A12, a genome-scale metabolic model of Pedobacter arcticus A12: 8 reactions and 6 genes.
The model file names no subsystems; reactions are grouped by the subsystem or pathway that their identifiers have in BiGG, VMH, KEGG or MetaCyc, so a group may be only a fragment of its pathway.

1. Acetate kinase, EC 2.7.2.15
   Acetate + ATP ⇌ Acetyl phosphate + ADP  (cytosol)
   Genes: WP_017258803.1

2. Acetyl-CoA synthetase, EC 6.2.1.1
   Acetate + ATP + Coenzyme A → Acetyl-CoA + AMP + Diphosphate  (cytosol)
   Genes: WP_017257106.1

3. D-Lactaldehyde NAD+ oxidoreductase (glutathione-formylating)
   Reduced glutathione + D-Lactaldehyde + Nicotinamide adenine dinucleotide ⇌ H+ + (R)-S-Lactoylglutathione + Nicotinamide adenine dinucleotide - reduced  (cytosol)

4. D-lactate dehydrogenase, EC 1.1.1.28
   D-Lactate + Nicotinamide adenine dinucleotide ⇌ H+ + Nicotinamide adenine dinucleotide - reduced + Pyruvate  (cytosol)
   Genes: WP_017257777.1

5. Pyruvate flavodoxin oxidoreductase, EC 1.2.7.-, 1.2.7.1
   Coenzyme A + H+ + Pyruvate + Flavodoxin (oxidized) - obsolete → Acetyl-CoA + CO2 + Flavodoxin (reduced) - obsolete  (cytosol)
   Genes: WP_017258294.1 and WP_017258852.1

6. Pyruvate synthase
   Coenzyme A + 2 Flavodoxin semi oxidized + Pyruvate → Acetyl-CoA + CO2 + 2 Flavodoxin reduced + H+  (cytosol)

7. Alcohol dehydrogenase  reverse rxn  acetaldehyde   ethanol, EC 1.1.1.71
   Acetaldehyde + H+ + Nicotinamide adenine dinucleotide - reduced → Ethanol + Nicotinamide adenine dinucleotide  (cytosol)
   Genes: WP_017259208.1

8. Alcohol dehydrogenase (ethanol), EC 1.1.1.71
   Ethanol + Nicotinamide adenine dinucleotide ⇌ Acetaldehyde + H+ + Nicotinamide adenine dinucleotide - reduced  (cytosol)
   Genes: WP_017259208.1

Subsystem: Pyruvate metabolism